Organism: Rattus norvegicus (translated from human by orthology)
Evidence: text mining, prediction, high-throughput screens or automatic expansion of pathway diagrams; not curated as such by hand

Text-mined or predicted regulation:
Tp53 (Cellular tumor antigen p53) induces transcription of [this gene product] [ExTRI; PMID 21159655]

Target: A6JTN2
Identifier: A6JTN2